Pathway: Pyrimidine metabolism - Amphiprion ocellaris (clown anemonefish)
KEGG pathway aoce00240
Organism: Amphiprion ocellaris (clown anemonefish) (Eukaryotes > Animals > Fishes > other Teleostei)
Genes are placed on KEGG's reference pathway by orthology. The organism may not use every step.
Class: Metabolism > Nucleotide metabolism

Pyrimidine degradation, uracil => beta-alanine, thymine => 3-aminoisobutanoate (module M00046, complete in this genome)
(1) Uracil <=> 5,6-Dihydrouracil. 5,6-Dihydrouracil + NADP+ <=> Uracil + NADPH + H+ (R00978, EC 1.3.1.2). Catalysed by dihydropyrimidine dehydrogenase (NADP+): dpydb (111582266).
(2) 5,6-Dihydrouracil <=> 3-Ureidopropionate. 5,6-Dihydrouracil + H2O <=> 3-Ureidopropionate (R02269, EC 3.5.2.2). Catalysed by dihydropyrimidinase: dpys (111581360).
(3) 3-Ureidopropionate => beta-Alanine. 3-Ureidopropionate + H2O <=> beta-Alanine + CO2 + Ammonia (R00905, EC 3.5.1.6). Catalysed by beta-ureidopropionase: upb1 (111567174).
(4) New starting compound: Thymine <=> (R)-5,6-Dihydrothymine. (R)-5,6-Dihydrothymine + NADP+ <=> Thymine + NADPH + H+ (R01415, EC 1.3.1.2). Catalysed by dihydropyrimidine dehydrogenase (NADP+): dpydb.
(5) (R)-5,6-Dihydrothymine <=> (R)-3-Ureidoisobutyrate. (R)-5,6-Dihydrothymine + H2O <=> (R)-3-Ureidoisobutyrate (R03055, EC 3.5.2.2). Catalysed by dihydropyrimidinase: dpys.
(6) (R)-3-Ureidoisobutyrate => (R)-3-Amino-2-methylpropanoate. (R)-3-Ureidoisobutyrate + H2O <=> (R)-3-Amino-2-methylpropanoate + CO2 + Ammonia (R04666, EC 3.5.1.6). Catalysed by beta-ureidopropionase: upb1.

Pyrimidine deoxyribonucleotide biosynthesis, UDP => dTTP (module M00938, complete in this genome)
(1) UDP => dUDP. dUDP + Thioredoxin disulfide + H2O <=> Thioredoxin + UDP (R02018, EC 1.17.4.1). Catalysed by ribonucleoside-diphosphate reductase subunit M1: 111577631, 111580584; ribonucleoside-diphosphate reductase subunit M2: rrm2b (111574265), 111581135, 111587230.
(2) dUDP <=> dUTP. ATP + dUDP <=> ADP + dUTP (R02331, EC 2.7.4.6). Catalysed by nucleoside-diphosphate kinase: nme3 (111565326), nme4 (111579257), 111579309, 111581431, nme7 (111582632), nme6 (111587161); adenylate/nucleoside-diphosphate kinase: ak9 (111587096).
(3) dUTP => dUMP. dUTP + H2O <=> dUMP + Diphosphate (R02100, EC 3.6.1.23). Catalysed by dUTP diphosphatase: dut (111565750).
(4) dUMP => dTMP. dUMP + 5,10-Methylenetetrahydrofolate <=> Dihydrofolate + dTMP (R02101, EC 2.1.1.45). Catalysed by thymidylate synthase: tyms (111566770).
(5) dTMP => dTDP. ATP + dTMP <=> ADP + dTDP (R02094, EC 2.7.4.9). Catalysed by dTMP kinase: dtymk (111565030).
(6) dTDP <=> dTTP. ATP + dTDP <=> ADP + dTTP (R02093, EC 2.7.4.6). Catalysed by nucleoside-diphosphate kinase: nme3, nme4, 111579309, 111581431, nme7, nme6; adenylate/nucleoside-diphosphate kinase: ak9.

Pyrimidine ribonucleotide biosynthesis, UMP => UDP/UTP,CDP/CTP (module M00052, complete in this genome)
(1) UMP <=> UDP. ATP + UMP <=> ADP + UDP (R00158, EC 2.7.4.14). Catalysed by UMP-CMP kinase: cmpk1 (111583445); UMP-CMP kinase 2, mitochondrial: cmpk2 (111588694).
(2) UDP <=> UTP. ATP + UDP <=> ADP + UTP (R00156, EC 2.7.4.6). Catalysed by nucleoside-diphosphate kinase: nme3, nme4, 111579309, 111581431, nme7, nme6; adenylate/nucleoside-diphosphate kinase: ak9.
(3) UTP => CTP. ATP + UTP + Ammonia <=> ADP + Orthophosphate + CTP (R00571, EC 6.3.4.2). Catalysed by CTP synthase: 111563374, 111575784. Alternatively: ATP + UTP + L-Glutamine + H2O <=> ADP + Orthophosphate + CTP + L-Glutamate (R00573, EC 6.3.4.2). Catalysed by CTP synthase: 111563374, 111575784.
(4) CTP <=> CDP. ATP + CDP <=> ADP + CTP (R00570, EC 2.7.4.6). Catalysed by nucleoside-diphosphate kinase: nme3, nme4, 111579309, 111581431, nme7, nme6; adenylate/nucleoside-diphosphate kinase: ak9.

Deoxyribonucleotide biosynthesis, ADP/GDP/CDP/UDP => dATP/dGTP/dCTP/dUTP (module M00053, complete in this genome)
(1) ADP => dADP. dADP + Thioredoxin disulfide + H2O <=> Thioredoxin + ADP (R02017, EC 1.17.4.1). Catalysed by ribonucleoside-diphosphate reductase subunit M1: 111577631, 111580584; ribonucleoside-diphosphate reductase subunit M2: rrm2b, 111581135, 111587230.
(2) dADP => dATP. ATP + dADP <=> ADP + dATP (R01137, EC 2.7.4.6). Catalysed by nucleoside-diphosphate kinase: nme3, nme4, 111579309, 111581431, nme7, nme6; adenylate/nucleoside-diphosphate kinase: ak9.
(3) New starting compound: GDP => dGDP. dGDP + Thioredoxin disulfide + H2O <=> GDP + Thioredoxin (R02019, EC 1.17.4.1). Catalysed by ribonucleoside-diphosphate reductase subunit M1: 111577631, 111580584; ribonucleoside-diphosphate reductase subunit M2: rrm2b, 111581135, 111587230.
(4) dGDP => dGTP. ATP + dGDP <=> ADP + dGTP (R01857, EC 2.7.4.6). Catalysed by nucleoside-diphosphate kinase: nme3, nme4, 111579309, 111581431, nme7, nme6; adenylate/nucleoside-diphosphate kinase: ak9.
(5) New starting compound: CDP => dCDP. dCDP + Thioredoxin disulfide + H2O <=> Thioredoxin + CDP (R02024, EC 1.17.4.1). Catalysed by ribonucleoside-diphosphate reductase subunit M1: 111577631, 111580584; ribonucleoside-diphosphate reductase subunit M2: rrm2b, 111581135, 111587230.
(6) dCDP <=> dCTP. ATP + dCDP <=> ADP + dCTP (R02326, EC 2.7.4.6). Catalysed by nucleoside-diphosphate kinase: nme3, nme4, 111579309, 111581431, nme7, nme6; adenylate/nucleoside-diphosphate kinase: ak9.
(7) New starting compound: UDP => dUDP. Reaction R02018 (111577631, 111580584, rrm2b, 111581135, 111587230), as in step 1 of module M00938.
(8) dUDP <=> dUTP. Reaction R02331 (nme3, nme4, 111579309, 111581431, nme7, nme6, ak9), as in step 2 of module M00938.

De novo pyrimidine biosynthesis, glutamine (+ PRPP) => UMP (module M00051, partly present)
(1) L-Glutamine => Carbamoyl phosphate. 2 ATP + L-Glutamine + HCO3- + H2O <=> 2 ADP + Orthophosphate + L-Glutamate + Carbamoyl phosphate (R00575, EC 6.3.5.5). Catalysed by carbamoyl-phosphate synthase / aspartate carbamoyltransferase / dihydroorotase: cad (111565465).
(2) Carbamoyl phosphate => N-Carbamoyl-L-aspartate. Carbamoyl phosphate + L-Aspartate <=> Orthophosphate + N-Carbamoyl-L-aspartate (R01397, EC 2.1.3.2). Catalysed by carbamoyl-phosphate synthase / aspartate carbamoyltransferase / dihydroorotase: cad.
(3) N-Carbamoyl-L-aspartate <=> (S)-Dihydroorotate. (S)-Dihydroorotate + H2O <=> N-Carbamoyl-L-aspartate (R01993, EC 3.5.2.3). Catalysed by carbamoyl-phosphate synthase / aspartate carbamoyltransferase / dihydroorotase: cad.
(4) (S)-Dihydroorotate <=> Orotate. (S)-Dihydroorotate + Quinone <=> Orotate + Hydroquinone (R01868, EC 1.3.5.2). Catalysed by dihydroorotate dehydrogenase: dhodh (111580059).
(5) Orotate + 5-Phospho-alpha-D-ribose 1-diphosphate <=> Orotidine 5'-phosphate. Orotidine 5'-phosphate + Diphosphate <=> Orotate + 5-Phospho-alpha-D-ribose 1-diphosphate (R01870, EC 2.4.2.10). Catalysed by uridine monophosphate synthetase: umps (111578349).
(6) Orotidine 5'-phosphate => UMP. Orotidine 5'-phosphate <=> UMP + CO2 (R00965, EC 4.1.1.23). Catalysed by uridine monophosphate synthetase: umps.

Further reactions
UMP => Uridine. UMP + H2O <=> Uridine + Orthophosphate (R00963, EC 3.1.3.5). Catalysed by 5'-nucleotidase: 111562645, nt5c2a (111563646), 111566196, nt5c1aa (111568045), nt5c2l1 (111568364), nt5c2b (111570436), 111571616, 111577961, 111583148; 5'-nucleotidase: nt5e (111574556), nt5e (111577968).
Uridine => UMP. ATP + Uridine <=> ADP + UMP (R00964, EC 2.7.1.48). Catalysed by uridine kinase: uck1 (111564079), uckl1b (111574197), si:ch211-243j20.2 (111575075), uck2a (111576148), uckl1a (111582051), uck2b (111587299).
Uracil <=> Pseudouridine 5'-phosphate. Uracil + D-Ribose 5-phosphate <=> Pseudouridine 5'-phosphate + H2O (R01055, EC 4.2.1.70). Catalysed by pseudouridylate synthase / pseudouridine kinase: zgc:136858 (111567067).
Uridine => UMP. UTP + Uridine <=> UDP + UMP (R00967). Catalysed by uridine kinase: uck1, uckl1b, si:ch211-243j20.2, uck2a, uckl1a, uck2b.
Uridine => UMP. GTP + Uridine <=> GDP + UMP (R00968, EC 2.7.1.48). Catalysed by uridine kinase: uck1, uckl1b, si:ch211-243j20.2, uck2a, uckl1a, uck2b.
Uridine => UMP. ITP + Uridine <=> IDP + UMP (R00970). Catalysed by uridine kinase: uck1, uckl1b, si:ch211-243j20.2, uck2a, uckl1a, uck2b.
Uridine <=> Uracil. Uridine + Orthophosphate <=> Uracil + alpha-D-Ribose 1-phosphate (R01876, EC 2.4.2.3). Catalysed by uridine phosphorylase: upp1 (111572024), upp2 (111577016).
Uridine => UMP. dGTP + Uridine <=> dGDP + UMP (R01880). Catalysed by uridine kinase: uck1, uckl1b, si:ch211-243j20.2, uck2a, uckl1a, uck2b.
Uridine => UMP. dTTP + Uridine <=> dTDP + UMP (R02097). Catalysed by uridine kinase: uck1, uckl1b, si:ch211-243j20.2, uck2a, uckl1a, uck2b.
Uridine => UMP. dCTP + Uridine <=> dCDP + UMP (R02327). Catalysed by uridine kinase: uck1, uckl1b, si:ch211-243j20.2, uck2a, uckl1a, uck2b.
Uridine => UMP. dUTP + Uridine <=> dUDP + UMP (R02332). Catalysed by uridine kinase: uck1, uckl1b, si:ch211-243j20.2, uck2a, uckl1a, uck2b.
UDP => UMP. UDP + H2O <=> UMP + Orthophosphate (R00155, EC 3.6.1.5, 3.6.1.6). Catalysed by apyrase: entpd1 (111568276), entpd3 (111589170); ectonucleoside triphosphate diphosphohydrolase 5/6: entpd6 (111578737), entpd5a (111583163), entpd5b (111585858); soluble calcium-activated nucleotidase 1: cant1a (111579424), cant1b (111581964); ectonucleoside triphosphate diphosphohydrolase 4: entpd4 (111578657).
dUMP => dUDP. ATP + dUMP <=> ADP + dUDP (R02098, EC 2.7.4.9). Catalysed by dTMP kinase: dtymk.
dUMP => Deoxyuridine. dUMP + H2O <=> Deoxyuridine + Orthophosphate (R02102, EC 3.1.3.5, 3.1.3.89). Catalysed by 5'-nucleotidase: 111562645, nt5c2a, 111566196, nt5c1aa, nt5c2l1, nt5c2b, 111571616, 111577961, 111583148; 5'-deoxynucleotidase: hddc2 (111580639); 5'-nucleotidase: nt5e.
Deoxyuridine => dUMP. ATP + Deoxyuridine <=> ADP + dUMP (R02099, EC 2.7.1.21). Catalysed by thymidine kinase: tk2 (111563649), tk1 (111581972).
Deoxyuridine <=> Uracil. Deoxyuridine + Orthophosphate <=> Uracil + 2-Deoxy-D-ribose 1-phosphate (R02484, EC 2.4.2.3). Catalysed by uridine phosphorylase: upp1, upp2.
dTMP => Thymidine. dTMP + H2O <=> Thymidine + Orthophosphate (R01569, EC 3.1.3.5, 3.1.3.89). Catalysed by 5'-nucleotidase: 111562645, nt5c2a, 111566196, nt5c1aa, nt5c2l1, nt5c2b, 111571616, 111577961, 111583148; 5'-deoxynucleotidase: hddc2; 5'-nucleotidase: nt5e.
Thymidine => dTMP. ATP + Thymidine <=> ADP + dTMP (R01567, EC 2.7.1.21). Catalysed by thymidine kinase: tk2, tk1.
dTDP => dTMP. dTDP + H2O <=> dTMP + Orthophosphate (R02092, EC 3.6.1.5). Catalysed by apyrase: entpd1, entpd3.
dTTP => dTDP. dTTP + H2O <=> dTDP + Orthophosphate (R02095, EC 3.6.1.5). Catalysed by apyrase: entpd1, entpd3.
dTTP => dTMP. dTTP + H2O <=> dTMP + Diphosphate (R11323, EC 3.6.1.9, 3.6.1.-). Catalysed by ectonucleotide pyrophosphatase/phosphodiesterase family member 1/3: 111571913, enpp1 (111589001); putative bifunctional nucleoside triphosphate pyrophosphatase / methyltransferase: asmtl (111584059).
UTP => UDP. UTP + H2O <=> UDP + Orthophosphate (R00159, EC 3.6.1.5). Catalysed by apyrase: entpd1, entpd3.
UTP => UMP. UTP + H2O <=> UMP + Diphosphate (R00662, EC 3.6.1.9, 3.6.1.-). Catalysed by ectonucleotide pyrophosphatase/phosphodiesterase family member 1/3: 111571913, enpp1; putative bifunctional nucleoside triphosphate pyrophosphatase / methyltransferase: asmtl.
CTP => CMP. CTP + H2O <=> CMP + Diphosphate (R00515, EC 3.6.1.9, 3.6.1.-). Catalysed by ectonucleotide pyrophosphatase/phosphodiesterase family member 1/3: 111571913, enpp1; putative bifunctional nucleoside triphosphate pyrophosphatase / methyltransferase: asmtl.
Cytidine => CMP. ATP + Cytidine <=> ADP + CMP (R00513, EC 2.7.1.48). Catalysed by uridine kinase: uck1, uckl1b, si:ch211-243j20.2, uck2a, uckl1a, uck2b.
CMP => Cytidine. CMP + H2O <=> Cytidine + Orthophosphate (R00511, EC 3.1.3.5, 3.1.3.91). Catalysed by 5'-nucleotidase: 111562645, nt5c2a, 111566196, nt5c1aa, nt5c2l1, nt5c2b, 111571616, 111577961, 111583148; 5'-nucleotidase: nt5e; 7-methylguanosine nucleotidase: nt5c3a (111569510), 111584510, 111588971.
Cytidine => CMP. UTP + Cytidine <=> UDP + CMP (R00516). Catalysed by uridine kinase: uck1, uckl1b, si:ch211-243j20.2, uck2a, uckl1a, uck2b.
CMP <=> CDP. ATP + CMP <=> ADP + CDP (R00512, EC 2.7.4.14). Catalysed by UMP-CMP kinase: cmpk1; UMP-CMP kinase 2, mitochondrial: cmpk2.
CDP => CMP. CDP + H2O <=> CMP + Orthophosphate (R00514, EC 3.6.1.5). Catalysed by apyrase: entpd1, entpd3.
dCTP => dCMP. dCTP + H2O <=> dCMP + Diphosphate (R01668, EC 3.6.1.12). Catalysed by dCTP diphosphatase: dctpp1 (111562500).
dCMP => dUMP. dCMP + H2O <=> dUMP + Ammonia (R01663, EC 3.5.4.12). Catalysed by dCMP deaminase: dctd (111567668).
dCMP => Deoxycytidine. dCMP + H2O <=> Deoxycytidine + Orthophosphate (R01664, EC 3.1.3.5, 3.1.3.89). Catalysed by 5'-nucleotidase: 111562645, nt5c2a, 111566196, nt5c1aa, nt5c2l1, nt5c2b, 111571616, 111577961, 111583148; 5'-deoxynucleotidase: hddc2; 5'-nucleotidase: nt5e.
Deoxycytidine => dCMP. ATP + Deoxycytidine <=> ADP + dCMP (R01666, EC 2.7.1.74). Catalysed by deoxycitidine/deoxyadenosine/deoxyguanosine kinase: 111563398, dck (111565434).
dCMP <=> dCDP. ATP + dCMP <=> ADP + dCDP (R01665, EC 2.7.4.14). Catalysed by UMP-CMP kinase: cmpk1; UMP-CMP kinase 2, mitochondrial: cmpk2.
2'-Deoxy-5-hydroxymethylcytidine-5'-diphosphate => 2'-Deoxy-5-hydroxymethylcytidine-5'-triphosphate. 2'-Deoxy-5-hydroxymethylcytidine-5'-diphosphate + ATP <=> 2'-Deoxy-5-hydroxymethylcytidine-5'-triphosphate + ADP (R00139, EC 2.7.4.6). Catalysed by nucleoside-diphosphate kinase: nme3, nme4, 111579309, 111581431, nme7, nme6.
Deoxycytidine => Deoxyuridine. Deoxycytidine + H2O <=> Deoxyuridine + Ammonia (R02485, EC 3.5.4.5). Catalysed by cytidine deaminase: zgc:103586 (111581576), cdab (111587886).
Cytidine => CMP. GTP + Cytidine <=> GDP + CMP (R00517, EC 2.7.1.48). Catalysed by uridine kinase: uck1, uckl1b, si:ch211-243j20.2, uck2a, uckl1a, uck2b.
Cytidine => CMP. dATP + Cytidine <=> dADP + CMP (R01548). Catalysed by uridine kinase: uck1, uckl1b, si:ch211-243j20.2, uck2a, uckl1a, uck2b.
Cytidine => Uridine. Cytidine + H2O <=> Uridine + Ammonia (R01878, EC 3.5.4.5). Catalysed by cytidine deaminase: zgc:103586, cdab.
Cytidine => CMP. dGTP + Cytidine <=> dGDP + CMP (R02091). Catalysed by uridine kinase: uck1, uckl1b, si:ch211-243j20.2, uck2a, uckl1a, uck2b.
Cytidine => CMP. dCTP + Cytidine <=> dCDP + CMP (R02371). Catalysed by uridine kinase: uck1, uckl1b, si:ch211-243j20.2, uck2a, uckl1a, uck2b.
Cytidine => CMP. dUTP + Cytidine <=> dUDP + CMP (R02372). Catalysed by uridine kinase: uck1, uckl1b, si:ch211-243j20.2, uck2a, uckl1a, uck2b.
CTP => CDP. CTP + H2O <=> CDP + Orthophosphate (R00569, EC 3.6.1.5). Catalysed by apyrase: entpd1, entpd3.
P1,P4-Bis(5'-uridyl) tetraphosphate => UTP. P1,P4-Bis(5'-uridyl) tetraphosphate + H2O <=> UTP + UMP (R00969, EC 3.6.1.17). Catalysed by bis(5'-nucleosidyl)-tetraphosphatase: nudt2 (111581206).
Pseudouridine => Pseudouridine 5'-phosphate. ATP + Pseudouridine <=> ADP + Pseudouridine 5'-phosphate (R03315, EC 2.7.1.83). Catalysed by pseudouridylate synthase / pseudouridine kinase: zgc:136858.

Modules complete in this genome
Pyrimidine degradation, uracil => beta-alanine, thymine => 3-aminoisobutanoate (M00046)
Pyrimidine ribonucleotide biosynthesis, UMP => UDP/UTP,CDP/CTP (M00052)
Deoxyribonucleotide biosynthesis, ADP/GDP/CDP/UDP => dATP/dGTP/dCTP/dUTP (M00053)
Pyrimidine deoxyribonucleotide biosynthesis, UDP => dTTP (M00938)
